A KEGG organism pathway
Organism: Tatumella citrea (Prokaryotes > Bacteria > Enterobacteria > Tatumella)
Projected from a reference pathway through KEGG orthologs, so not all of it need apply to this organism.

Reactions:
Urea => Urea-1-carboxylate. ATP + Urea + HCO3- <=> ADP + Orthophosphate + Urea-1-carboxylate (R00774, EC 6.3.4.6). Catalysed by urea/guanidine carboxylase: A7K98_16530, A7K98_20435.
Urea-1-carboxylate => CO2. Urea-1-carboxylate + H2O <=> 2 CO2 + 2 Ammonia (R00005, EC 3.5.1.54). Catalysed by allophanate hydrolase: A7K98_16525.
Biuret => Urea-1-carboxylate. Biuret + H2O <=> Urea-1-carboxylate + Ammonia (R05563, EC 3.5.1.84). Catalysed by biuret amidohydrolase: A7K98_09835.
ATP + Guanidine + HCO3- <=> ADP + Orthophosphate + Carboxyguanidine (R13626, EC 6.3.4.26). Catalysed by urea/guanidine carboxylase: A7K98_16530, A7K98_20435.

This pathway is Atrazine degradation - Tatumella citrea.
KEGG pathway tci00791
Class: Metabolism > Xenobiotics biodegradation and metabolism
